Organism: Mus musculus (translated from human by orthology)

Regulation collected from pathway and interaction resources:
1. Gzmb (Granzyme B(G,H)) activates [this gene product] [HPRD, InnateDB, Wang; PMID 11802788]
2. Ar (Androgen receptor) regulates transcription of [this gene product] [HTRIdb; PMID 20610535]
3. Ctcf (Transcriptional repressor CTCF) regulates transcription of [this gene product] [JASPAR, PAZAR, DoRothEA confidence C; PMID 21795385]
4. Esr2 (Estrogen receptor beta) regulates transcription of [this gene product] [PAZAR; PMID 21235772]
5. Mitf (Microphthalmia-associated transcription factor) regulates transcription of [this gene product] [ARACNe-GTEx, HOCOMOCO, JASPAR, PAZAR, DoRothEA confidence B; PMID 21258399]
6. Smarca4 (SWI/SNF-related matrix-associated actin-dependent regulator of chromatin subfamily A member 4) regulates transcription of [this gene product] [PAZAR; PMID 19505939]
7. Binding partners, no direction known: Ube2d2 [DIP, HINT; PMID 20696396, 21317885, 25801170, 29326975, 35669517, 36865087]; Ube2d3 [BioGRID, DIP, HINT, IntAct, Lit-BM-17; PMID 23550736, 20696396, 15466860, 20017557, 33362245]; Vcp [BioGRID, DIP, HINT, HPRD, SPIKE; PMID 21282470, 26712280, 14749733, 16525503, 20414249, 33961781, 12504083]

Target: Ube4b
Identifier: Q9ES00
Protein name: Ubiquitin conjugation factor E4 B